A KEGG organism pathway
Organism: Providencia lanzhouensis (Prokaryotes > Bacteria > Enterobacteria > Providencia)
Genes are placed on KEGG's reference pathway by orthology. The organism may not use every step.

Reaction sequence 1
(1) Phosphatidate => CDP-diacylglycerol. CTP + Phosphatidate <=> Diphosphate + CDP-diacylglycerol (R01799, EC 2.7.7.41). Catalysed by phosphatidate cytidylyltransferase: cdsA (ACIH2S_15385), ACIH2S_18980.
(2) CDP-diacylglycerol => Phosphatidylserine. CDP-diacylglycerol + L-Serine <=> CMP + Phosphatidylserine (R01800, EC 2.7.8.8). Catalysed by CDP-diacylglycerol---serine O-phosphatidyltransferase: pssA (ACIH2S_04920).
(3) Phosphatidylserine => Phosphatidylethanolamine. Phosphatidylserine <=> Phosphatidylethanolamine + CO2 (R02055, EC 4.1.1.65). Catalysed by phosphatidylserine decarboxylase: asd (ACIH2S_18130).

Further reactions
1,2-Diacyl-sn-glycerol => Phosphatidate. ATP + 1,2-Diacyl-sn-glycerol <=> ADP + Phosphatidate (R02240, EC 2.7.1.107). Catalysed by diacylglycerol kinase (ATP): ACIH2S_02065.
Phosphatidylcholine => 1-Acyl-sn-glycero-3-phosphocholine. Phosphatidylcholine + H2O <=> 1-Acyl-sn-glycero-3-phosphocholine + Fatty acid (R01315, EC 3.1.1.4). Catalysed by phospholipase A1/A2: pldA (ACIH2S_18165).
Phosphatidylcholine => 2-Acyl-sn-glycero-3-phosphocholine. Phosphatidylcholine + H2O <=> 2-Acyl-sn-glycero-3-phosphocholine + Fatty acid (R01316, EC 3.1.1.32). Catalysed by phospholipase A1/A2: pldA.
sn-Glycero-3-phosphocholine => sn-Glycerol 3-phosphate + Choline. sn-Glycero-3-phosphocholine + H2O <=> Choline + sn-Glycerol 3-phosphate (R01030, EC 3.1.4.46). Catalysed by glycerophosphoryl diester phosphodiesterase: glpQ (ACIH2S_16605), ugpQ (ACIH2S_16905).
sn-Glycerol 3-phosphate <=> Glycerone phosphate. sn-Glycerol 3-phosphate + NAD+ <=> Glycerone phosphate + NADH + H+ (R00842, EC 1.1.1.94). Catalysed by glycerol-3-phosphate dehydrogenase (NAD(P)+): gpsA (ACIH2S_19095).
1-Acyl-sn-glycerol 3-phosphate => Phosphatidate. Phosphatidate + CoA <=> 1-Acyl-sn-glycerol 3-phosphate + Acyl-CoA (R02241, EC 2.3.1.51). Catalysed by 1-acyl-sn-glycerol-3-phosphate acyltransferase: ACIH2S_15685.
sn-Glycerol 3-phosphate <=> Glycerone phosphate. sn-Glycerol 3-phosphate + NADP+ <=> Glycerone phosphate + NADPH + H+ (R00844, EC 1.1.1.94). Catalysed by glycerol-3-phosphate dehydrogenase (NAD(P)+): gpsA.
sn-Glycerol 3-phosphate <=> Glycerone phosphate. sn-Glycerol 3-phosphate + FAD <=> Glycerone phosphate + FADH2 (R00848, EC 1.1.5.3). Catalysed by glycerol-3-phosphate dehydrogenase: glpD (ACIH2S_01115), ACIH2S_14660, glpA (ACIH2S_16595); glycerol-3-phosphate dehydrogenase subunit B: glpB (ACIH2S_16590); glycerol-3-phosphate dehydrogenase subunit C: glpC (ACIH2S_16585).
sn-Glycerol 3-phosphate => 1-Acyl-sn-glycerol 3-phosphate. sn-Glycerol 3-phosphate + Acyl-CoA <=> 1-Acyl-sn-glycerol 3-phosphate + CoA (R00851, EC 2.3.1.15). Catalysed by glycerol-3-phosphate O-acyltransferase: plsB (ACIH2S_02060).
sn-Glycerol 3-phosphate => 1-Acyl-sn-glycerol 3-phosphate. Acyl phosphate + sn-Glycerol 3-phosphate <=> 1-Acyl-sn-glycerol 3-phosphate + Orthophosphate (R12241, EC 2.3.1.275). Catalysed by acyl phosphate:glycerol-3-phosphate acyltransferase: plsY (ACIH2S_15785).
Phosphatidylserine => 2-Acyl-sn-glycero-3-phosphoserine. Phosphatidylserine + H2O <=> 2-Acyl-sn-glycero-3-phosphoserine + Fatty acid (R04034, EC 3.1.1.32). Catalysed by phospholipase A1/A2: pldA.
Phosphatidylethanolamine => 1-Acyl-sn-glycero-3-phosphoethanolamine. Phosphatidylethanolamine + H2O <=> 1-Acyl-sn-glycero-3-phosphoethanolamine + Fatty acid (R02053, EC 3.1.1.4). Catalysed by phospholipase A1/A2: pldA.
sn-Glycero-3-phosphoethanolamine => Ethanolamine + sn-Glycerol 3-phosphate. sn-Glycero-3-phosphoethanolamine + H2O <=> Ethanolamine + sn-Glycerol 3-phosphate (R01470, EC 3.1.4.46). Catalysed by glycerophosphoryl diester phosphodiesterase: glpQ, ugpQ.
Phosphatidylethanolamine => 2-Acyl-sn-glycero-3-phosphoethanolamine. Phosphatidylethanolamine + H2O <=> 2-Acyl-sn-glycero-3-phosphoethanolamine + Fatty acid (R02054, EC 3.1.1.32). Catalysed by phospholipase A1/A2: pldA.
2-Acyl-sn-glycero-3-phosphoethanolamine => Phosphatidylethanolamine. Acyl-[acyl-carrier protein] + 2-Acyl-sn-glycero-3-phosphoethanolamine <=> Acyl-carrier protein + Phosphatidylethanolamine (R04864, EC 2.3.1.40). Catalysed by acyl-[acyl-carrier-protein]-phospholipid O-acyltransferase / long-chain-fatty-acid--[acyl-carrier-protein] ligase: aas (ACIH2S_04745).
CDP-diacylglycerol => Phosphatidate. CDP-diacylglycerol + H2O <=> CMP + Phosphatidate (R01797, EC 3.6.1.26). Catalysed by CDP-diacylglycerol pyrophosphatase: ACIH2S_18005.
CDP-diacylglycerol => Phosphatidylglycerophosphate. CDP-diacylglycerol + sn-Glycerol 3-phosphate <=> CMP + Phosphatidylglycerophosphate (R01801, EC 2.7.8.5). Catalysed by CDP-diacylglycerol---glycerol-3-phosphate 3-phosphatidyltransferase: pgsA (ACIH2S_07795).
Phosphatidylglycerophosphate => Phosphatidylglycerol. Phosphatidylglycerophosphate + H2O <=> Phosphatidylglycerol + Orthophosphate (R02029, EC 3.1.3.27). Catalysed by phosphatidylglycerophosphatase A: pgpA (ACIH2S_03845); phosphatidylglycerophosphatase B: ACIH2S_09810.
Phosphatidylglycerol => Cardiolipin. 2 Phosphatidylglycerol <=> Cardiolipin + Glycerol (R07390, EC 2.7.8.-). Catalysed by cardiolipin synthase A/B: cls (ACIH2S_09955).

Other genes on the map
pldB (ACIH2S_18155): (GenBank) lysophospholipase L2 [K01048; EC 3.1.1.5]

Name of this pathway: Glycerophospholipid metabolism - Providencia lanzhouensis
KEGG pathway plaz00564
Class: Metabolism > Lipid metabolism

Modules complete in this genome
Phosphatidylethanolamine (PE) biosynthesis, PA => PS => PE (M00093)
